Organism: Camphora micrantha. Proteins placed by automatic annotation (unreviewed entries).

Other members. Genes: CKAN_02494200 (A0A3S3NW58), CKAN_01867900 (A0A3S3NZ48), CKAN_01114600 (A0A443NV89)

Pathway: protein sumoylation (protein modification) in Camphora micrantha.
